A KEGG organism pathway
Organism: Diabrotica virgifera virgifera (western corn rootworm) (Eukaryotes > Animals > Insects > Coleoptera)
Genes are placed on KEGG's reference pathway by orthology. The organism may not use every step.

[Genes]
  Ogg1 (114334355): N-glycosylase/DNA lyase [K03660; EC 3.2.2.-, 4.2.99.18]
  Nthl1 (114331804): endonuclease III-like protein 1 [K10773; EC 3.2.2.-, 4.2.99.18]
  114324238: uracil-DNA glycosylase [K03648; EC 3.2.2.27]
  126881754: uracil-DNA glycosylase-like [K03648; EC 3.2.2.27]
  126881805: uncharacterized protein LOC126881805 [K03648; EC 3.2.2.27]
  126881808: uracil-DNA glycosylase-like [K03648; EC 3.2.2.27]
  126888556: uracil-DNA glycosylase 1-like [K03648; EC 3.2.2.27]
  114326871: single-strand selective monofunctional uracil DNA glycosylase isoform X1 [K10800; EC 3.2.2.-]
  114344732: uncharacterized protein LOC114344732 isoform X1 [K03652; EC 3.2.2.21]
  Tdg (126878585): uncharacterized protein LOC126878585 isoform X1 [K20813; EC 3.2.2.29]
  Rrp1 (114342070): DNA-(apurinic or apyrimidinic site) endonuclease [K10771; EC 3.1.11.2]
  PNKP (114334017): uncharacterized protein F21D5.5 [K08073; EC 3.1.3.32, 2.7.1.78]
  gkt (114325871): probable tyrosyl-DNA phosphodiesterase [K10862; EC 3.1.4.-]
  Dsp1 (114327707): high mobility group protein DSP1 isoform X3 [K10802]
  114332241: poly [ADP-ribose] polymerase isoform X1 [K24070; EC 2.4.2.30]
  Parp1 (114332242): poly [ADP-ribose] polymerase [K24070; EC 2.4.2.30]
  114345014: poly [ADP-ribose] polymerase-like [K24070; EC 2.4.2.30]
  114331307: uncharacterized protein LOC114331307 isoform X1 [K07759; EC 3.2.1.143]
  114331446: poly(ADP-ribose) glycohydrolase [K07759; EC 3.2.1.143]
  114334433: ADP-ribosylhydrolase ARH3 [K11687; EC 3.2.1.143]
  126892910: aprataxin [K10863; EC 3.6.1.70, 3.6.1.71, 3.6.1.72]
  XRCC1 (126881549): DNA repair protein XRCC1 [K10803]
  tam (114324913): DNA polymerase subunit gamma-1, mitochondrial isoform X1 [K02332; EC 2.7.7.7]
  DNApol-gamma35 (114336372): DNA polymerase subunit gamma-2, mitochondrial [K02333]
  DNAlig3 (114331405): DNA ligase 3 [K10776; EC 6.5.1.1]
  PolD1 (126889689): DNA polymerase delta catalytic subunit [K02327; EC 2.7.7.7]
  PolD2 (126881927): uncharacterized protein LOC126881927 [K02328]
  PolD3 (114327285): DNA polymerase delta subunit 3 [K03504]
  DNApol-epsilon255 (126884313): DNA polymerase epsilon catalytic subunit 1 [K02324; EC 2.7.7.7]
  DNApol-epsilon58 (114337662): DNA polymerase epsilon subunit 2 isoform X1 [K02325; EC 2.7.7.7]
  Chrac-14 (114330706): DNA polymerase epsilon subunit 3 [K02326; EC 2.7.7.7]
  126878695: DNA polymerase epsilon subunit 3-like [K02326; EC 2.7.7.7]
  PolE4 (114330090): DNA polymerase epsilon subunit 4 [K03506; EC 2.7.7.7]
  PCNA (114324650): proliferating cell nuclear antigen [K04802]
  Gnf1 (114327791): replication factor C subunit 1 [K10754]
  114326020: replication factor C subunit 4 [K10755]
  RfC4 (126882197): replication factor C subunit 2 [K10755]
  114330848: replication factor C subunit 5-like [K10756]
  RfC38 (114335750): replication factor C subunit 3 [K10756]
  126892850: replication factor C subunit 5-like [K10756]
  Fen1 (114333631): flap endonuclease 1 isoform X1 [K04799; EC 3.1.-.-]
  DNAlig1 (114335435): DNA ligase 1 isoform X1 [K10747; EC 6.5.1.1, 6.5.1.6, 6.5.1.7]

This pathway is Base excision repair - Diabrotica virgifera virgifera (western corn rootworm).
KEGG pathway dvv03410
Class: Genetic Information Processing > Replication and repair
